Cell wall organisation > hemicellulose > xylan > modification and degradation > xylan O-acetyltransferase (XOAT)
Oryza sativa ssp. japonica, MapMan bin assignment (PLAZA 5.0)

Identifier: 21.2.2.2.2
Parent bin: Cell wall organisation > hemicellulose > xylan > modification and degradation

Genes assigned to this bin (13):
LOC4334573, LOC4338521, LOC4351267, LOC4338512, LOC4339070, LOC4351254, LOC4349545, LOC4332508, LOC4344387, LOC4349561, LOC4327430, LOC4332503, LOC4334575
